One subsystem of phaeogem Chordaria linearis, a genome-scale metabolic model of Chordaria linearis: 4 reactions and 13 genes.

1. D-Glucose-6-phosphate:NADP+ 1-oxoreductase
   D-glucopyranose 6-phosphate + NADP+ => 6-phospho D-glucono-1,5-lactone + NADPH + H+  (cytosol)
   Genes: (C_linearis_contig16_3563_1) or (C_linearis_contig16_3565_1) or (C_linearis_contig25_6354_1) or (C_linearis_contig71_14794_1) or (C_linearis_contig16_3565_1 and C_linearis_contig16_3563_1) or (C_linearis_contig16_3564_1)

2. 6-Phospho-D-glucono-1,5-lactone lactonohydrolase
   6-phospho D-glucono-1,5-lactone + H2O => H+ + D-gluconate 6-phosphate  (cytosol)
   Genes: (C_linearis_contig12_1819_1) or (C_linearis_contig29_7471_1) or (C_linearis_contig16_3564_1)

3. rxn11040
   D-gluconate 6-phosphate + NAD+ => D-ribulose 5-phosphate + CO2 + NADH  (cytosol)
   Genes: (C_linearis_contig16_3566_1) or (C_linearis_contig38_9529_1)

4. beta-D-Glucose 6-phosphate ketol-isomerase
   α-D-glucose 6-phosphate <=> β-D-fructofuranose 6-phosphate  (cytosol)
   Genes: (C_linearis_contig2_4957_1) or (C_linearis_contig20_5061_1) or (C_linearis_contig38_9451_1) or (C_linearis_contig62_13529_1)

Genes: C_linearis_contig12_1819_1, C_linearis_contig29_7471_1, C_linearis_contig16_3564_1, C_linearis_contig16_3563_1, C_linearis_contig16_3565_1, C_linearis_contig25_6354_1, C_linearis_contig71_14794_1, C_linearis_contig2_4957_1, C_linearis_contig20_5061_1, C_linearis_contig38_9451_1, C_linearis_contig62_13529_1, C_linearis_contig16_3566_1, C_linearis_contig38_9529_1

Subsystem: formaldehyde oxidation I